Organism: Flavobacterium sandaracinum. Proteins placed by automatic annotation (unreviewed entries).

Sub-pathway: L-serine from 3-phospho-D-glycerate
Step 2 of 3: phosphoserine transaminase (EC 2.6.1.52). Genes: serC (E0F91_03915, A0A4R5D3H6)
  O-phospho-L-serine + 2-oxoglutarate = 3-phosphooxypyruvate + L-glutamate [RHEA:14329]
  4-(phosphooxy)-L-threonine + 2-oxoglutarate = (R)-3-hydroxy-2-oxo-4-phosphooxybutanoate + L-glutamate [RHEA:16573]
Step 3 of 3: phosphoserine phosphatase (EC 3.1.3.3). Genes: serB (E0F91_13520, A0A4R5CVC7)
  O-phospho-D-serine + H2O = D-serine + phosphate [RHEA:24873]
  O-phospho-L-serine + H2O = L-serine + phosphate [RHEA:21208]

Pathway: L-serine biosynthesis (amino-acid biosynthesis) in Flavobacterium sandaracinum.
